Taurine and hypotaurine metabolism - Sphingomonas donggukensis
KEGG pathway sdon00430
Organism: Sphingomonas donggukensis (Prokaryotes > Bacteria > Alphaproteobacteria > Sphingomonas)
Derived from the reference map by orthology, which does not show that the pathway is active here.
Class: Metabolism > Metabolism of other amino acids

Reactions:
* L-Glutamate => 2-Oxoglutarate. L-Glutamate + NAD+ + H2O <=> 2-Oxoglutarate + Ammonia + NADH + H+ (R00243, EC 1.4.1.2). Catalysed by glutamate dehydrogenase: M9980_09660.
* Taurine => 5-L-Glutamyl-taurine. (5-L-Glutamyl)-peptide + Taurine <=> Peptide + 5-L-Glutamyl-taurine (R01687, EC 2.3.2.2). Catalysed by gamma-glutamyltranspeptidase / glutathione hydrolase: ggt (M9980_07945).
* L-Alanine <=> Pyruvate. L-Alanine + NAD+ + H2O <=> Pyruvate + Ammonia + NADH + H+ (R00396, EC 1.4.1.1). Catalysed by alanine dehydrogenase: ald (M9980_03395).
